External stimuli response > drought > stomatal closure signalling
Salvia bowleyana, MapMan bin assignment (PLAZA 5.0)

Identifier: 26.5.1
Parent bin: External stimuli response > drought
Child terms with annotated genes: External stimuli response > drought > stomatal closure signalling > histone methylase (CAU1/PRMT5) (1); External stimuli response > drought > stomatal closure signalling > calcium sensor (CAS) (1)

External stimuli response > drought > stomatal closure signalling > histone methylase (CAU1/PRMT5) (1):
- SalBow8G1365

External stimuli response > drought > stomatal closure signalling > calcium sensor (CAS) (1):
- SalBow1G1782
